L-homocysteine biosynthesis in Marinobacter adhaerens HP15

Class: Amino-acid biosynthesis. Proteins placed by automatic annotation (unreviewed entries).

Sub-pathway: L-homocysteine from S-adenosyl-L-homocysteine
Step 1 of 1: adenosylhomocysteinase (EC 3.13.2.1). Genes: ahcY (HP15_2916, E4PN47)
  S-adenosyl-L-homocysteine + H2O = L-homocysteine + adenosine [RHEA:21708]
